Organism: Salicibibacter cibarius. Proteins placed by automatic annotation (unreviewed entries).

Sub-pathway: iminoaspartate from L-aspartate (dehydrogenase route)
Step 1 of 1: aspartate dehydrogenase (EC 1.4.1.21). Genes: nadX (HUG15_01715, A0A7T7CA82)
  L-aspartate + NADP(+) + H2O = oxaloacetate + NH4(+) + NADPH + H(+) [RHEA:11784]
  L-aspartate + NAD(+) + H2O = oxaloacetate + NH4(+) + NADH + H(+) [RHEA:11788]

Sub-pathway: iminoaspartate from L-aspartate (oxidase route)
Step 1 of 1: L-aspartate oxidase (EC 1.4.3.16). Genes: nadB (HUG15_02990, A0A7T6Z0E2)
  L-aspartate + O2 = iminosuccinate + H2O2 [RHEA:25876]

Sub-pathway: nicotinate D-ribonucleotide from nicotinate
Step 1 of 1: nicotinate phosphoribosyltransferase (EC 6.3.4.21). Genes: HUG15_14685 (A0A7T6Z7K4)
  5-phospho-alpha-D-ribose 1-diphosphate + nicotinate + ATP + H2O = nicotinate beta-D-ribonucleotide + ADP + phosphate + diphosphate [RHEA:36163]
Step 1 of 1: nicotinate phosphoribosyltransferase (EC 6.3.4.21); nicotinate-nucleotide diphosphorylase (carboxylating) (EC 2.4.2.19). Genes: HUG15_18420 (A0A7T7CCW4)
  5-phospho-alpha-D-ribose 1-diphosphate + nicotinate + ATP + H2O = nicotinate beta-D-ribonucleotide + ADP + phosphate + diphosphate [RHEA:36163]
  nicotinate beta-D-ribonucleotide + CO2 + diphosphate = quinolinate + 5-phospho-alpha-D-ribose 1-diphosphate + 2 H(+) [RHEA:12733]

Sub-pathway: quinolinate from L-kynurenine
Step 2 of 3: kynureninase (EC 3.7.1.3). Genes: kynU (HUG15_01600, A0A7T6Z0H6)
  3-hydroxy-L-kynurenine + H2O = 3-hydroxyanthranilate + L-alanine + H(+) [RHEA:25143]
  L-kynurenine + H2O = anthranilate + L-alanine + H(+) [RHEA:16813]

Sub-pathway: quinolinate from iminoaspartate
Step 1 of 1: quinolinate synthase (EC 2.5.1.72). Genes: nadA (HUG15_03000, A0A7T6Z0E1)
  iminosuccinate + dihydroxyacetone phosphate = quinolinate + phosphate + 2 H2O + H(+) [RHEA:25888]

Sub-pathway: nicotinate D-ribonucleotide from quinolinate
Step 1 of 1: nicotinate-nucleotide diphosphorylase (carboxylating) (EC 2.4.2.19). Genes: nadC (HUG15_02995, A0A7T7CA98)
  nicotinate beta-D-ribonucleotide + CO2 + diphosphate = quinolinate + 5-phospho-alpha-D-ribose 1-diphosphate + 2 H(+) [RHEA:12733]

Sub-pathway: deamido-NAD(+) from nicotinate D-ribonucleotide
Step 1 of 1: nicotinate-nucleotide adenylyltransferase (EC 2.7.7.18). Genes: nadD (HUG15_09610, A0A7T6Z2I5), nadD (HUG15_14690, A0A7T6Z4C7)
  nicotinate beta-D-ribonucleotide + ATP + H(+) = deamido-NAD(+) + diphosphate [RHEA:22860]

Sub-pathway: NAD(+) from deamido-NAD(+) (ammonia route)
Step 1 of 1: NAD(+) synthase (EC 6.3.1.5). Genes: nadE (HUG15_12070, A0A7T6Z3Q4)
  deamido-NAD(+) + NH4(+) + ATP = AMP + diphosphate + NAD(+) + H(+) [RHEA:21188]

Pathway: NAD(+) biosynthesis (cofactor biosynthesis) in Salicibibacter cibarius.
